Lipid metabolism > fatty acid synthesis > citrate shuttle
Ostreococcus lucimarinus, MapMan bin assignment (Mercator4 X4, Ensembl Plants 39)

Identifier: 5.1.1
Parent bin: Lipid metabolism > fatty acid synthesis
Child terms with annotated genes: Lipid metabolism > fatty acid synthesis > citrate shuttle > mitochondrial dicarboxylate transporter (1); Lipid metabolism > fatty acid synthesis > citrate shuttle > cytosolic NAD-dependent malate dehydrogenase (1); Lipid metabolism > fatty acid synthesis > citrate shuttle > cytosolic NADP-dependent malic enzyme (2); Lipid metabolism > fatty acid synthesis > citrate shuttle > mitochondrial pyruvate transporter (2)

Lipid metabolism > fatty acid synthesis > citrate shuttle > mitochondrial dicarboxylate transporter (1):
OSTLU_25107

Lipid metabolism > fatty acid synthesis > citrate shuttle > cytosolic NAD-dependent malate dehydrogenase (1):
OSTLU_87414

Lipid metabolism > fatty acid synthesis > citrate shuttle > cytosolic NADP-dependent malic enzyme (2):
OSTLU_12474 OSTLU_41212

Lipid metabolism > fatty acid synthesis > citrate shuttle > mitochondrial pyruvate transporter (2):
- OSTLU_39013 (hypothetical protein)
- OSTLU_39972 (predicted protein)
